5-phospho-alpha-D-ribose 1-diphosphate biosynthesis in Friedmanniella luteola

Class: Metabolic intermediate biosynthesis. Proteins placed by automatic annotation (unreviewed entries).

Sub-pathway: 5-phospho-alpha-D-ribose 1-diphosphate from D-ribose 5-phosphate (route I)
Step 1 of 1: ribose-phosphate diphosphokinase (EC 2.7.6.1). Genes: prs (SAMN04488543_0752, A0A1H1MZG5)
  D-ribose 5-phosphate + ATP = 5-phospho-alpha-D-ribose 1-diphosphate + AMP + H(+) [RHEA:15609]
